Complex: Predicted complex ADGRE5-ALG6-DRAM2-TMPPE
Organism: Homo sapiens
Complex Portal accession: CPX-22684

Components:
ADGRE5 (Adhesion G protein-coupled receptor E5, UniProt P48960)
DRAM2 (DNA damage-regulated autophagy modulator protein 2, UniProt Q6UX65)
TMPPE (Transmembrane protein with metallophosphoesterase domain, UniProt Q6ZT21)
ALG6 (Dolichyl pyrophosphate Man9GlcNAc2 alpha-1,3-glucosyltransferase, UniProt Q9Y672)

hu.MAP: huMAP3_05559.1
Evidence: machine learning method evidence used in automatic assertion (ECO:0008004)